External stimuli response > toxic compounds > arsenic > vacuolar sequestration
Oryza alta, MapMan bin assignment (PLAZA 5.0)

Identifier: 26.7.2.4
Parent bin: External stimuli response > toxic compounds > arsenic
Child terms with annotated genes: External stimuli response > toxic compounds > arsenic > vacuolar sequestration > glutathione S-conjugate transporter (2)

External stimuli response > toxic compounds > arsenic > vacuolar sequestration > glutathione S-conjugate transporter (2):
- GWHGAZTO045532
- GWHGAZTO031491
